A KEGG organism pathway
Organism: Billgrantia sulfidoxydans (Prokaryotes > Bacteria > other Gammaproteobacteria > Billgrantia)
Derived from the reference map by orthology, which does not show that the pathway is active here.

Reactions
  5-Oxoproline => L-Glutamate. ATP + 5-Oxoproline + 2 H2O <=> ADP + Orthophosphate + L-Glutamate (R00251, EC 3.5.2.9). Catalysed by 5-oxoprolinase (ATP-hydrolysing) subunit A: HNO51_10250; 5-oxoprolinase (ATP-hydrolysing) subunit C: HNO51_10260.
  Glutathione => Cys-Gly + L-Glutamate. Glutathione + H2O <=> Cys-Gly + L-Glutamate (R00494, EC 3.4.19.13). Catalysed by gamma-glutamyltranspeptidase / glutathione hydrolase: HNO51_02870, ggt (HNO51_09670), HNO51_11360.
  Glutathione + L-Amino acid => (5-L-Glutamyl)-L-amino acid + Cys-Gly. Glutathione + L-Amino acid <=> Cys-Gly + (5-L-Glutamyl)-L-amino acid (R01262, EC 2.3.2.2). Catalysed by gamma-glutamyltranspeptidase / glutathione hydrolase: HNO51_02870, ggt, HNO51_11360.
  R-S-Glutathione => R-S-Cysteinylglycine + L-Glutamate. R-S-Glutathione + H2O <=> R-S-Cysteinylglycine + L-Glutamate (R03916, EC 2.3.2.2). Catalysed by gamma-glutamyltranspeptidase / glutathione hydrolase: HNO51_02870, ggt, HNO51_11360.
  Glutathione <=> Cys-Gly + 5-Oxoproline (R11861, EC 4.3.2.7). Catalysed by glutathione-specific gamma-glutamylcyclotransferase: HNO51_16430.

This pathway is Glutathione metabolism - Billgrantia sulfidoxydans.
KEGG pathway hsx00480
Class: Metabolism > Metabolism of other amino acids

Modules complete in this genome
  Glutathione biosynthesis, glutamate => glutathione (M00118)
